EMBL GEMs Cellulomonas gilvus ATCC 13127: Alternate Carbon Metabolism
Organism: Cellulomonas gilvus ATCC 13127
64 reactions and 54 genes.
The model file names no subsystems; reactions are grouped by the subsystem or pathway that their identifiers have in BiGG, VMH, KEGG or MetaCyc, so a group may be only a fragment of its pathway.

1. N-acetylmuramate 6-phosphate hydrolase, EC 4.2.1.126
   N-acetylmuramate 6-phosphate + H2O -> N-Acetyl-D-glucosamine 6-phosphate + D-Lactate  (cytosol)

2. N-acetylglucosamine-6-phosphate deacetylase, EC 3.5.1.25
   N-Acetyl-D-glucosamine 6-phosphate + H2O -> Acetate + D-Glucosamine 6-phosphate  (cytosol)
   Genes: WP_013884474.1

3. Glucosamine-6-phosphate deaminase, EC 3.5.99.6
   D-Glucosamine 6-phosphate + H2O -> D-Fructose 6-phosphate + Ammonium  (cytosol)
   Genes: WP_013884259.1

4. D-fructose 6-phosphate phosphatase
   D-Fructose 6-phosphate + H2O -> D-Fructose + Phosphate  (cytosol)
   Genes: WP_013884831.1

5. Hexokinase (D-fructose:ATP), EC 2.7.1.4
   ATP + D-Fructose -> ADP + D-Fructose 6-phosphate + H+  (cytosol)
   Genes: WP_013882728.1

6. Mannose-6-phosphate isomerase, EC 5.3.1.8
   D-Mannose 6-phosphate <-> D-Fructose 6-phosphate  (cytosol)
   Genes: WP_013883104.1 or WP_013884538.1

7. Xylose isomerase, EC 5.3.1.5
   D-Glucose <-> D-Fructose  (cytosol)
   Genes: WP_013882425.1

8. Aldehyde dehydrogenase (propanal, NADP)
   H2O + NADP+ + Propanal -> 2 H+ + NADPH + Propionate (n-C3:0)  (cytosol)
   Genes: WP_013885082.1

9. L-arabinose isomerase, EC 5.3.1.4
   L-Arabinose <-> L-Ribulose  (cytosol)
   Genes: WP_013884593.1

10. L-ribulokinase (L-ribulose), EC 2.7.1.16
   ATP + L-Ribulose -> ADP + H+ + L-Ribulose 5-phosphate  (cytosol)
   Genes: WP_013884595.1

11. L-ribulose-phosphate 4-epimerase, EC 5.1.3.4
   L-Ribulose 5-phosphate <-> D-Xylulose 5-phosphate  (cytosol)
   Genes: WP_013884594.1

12. 3,5-cyclic-nucleotide phosphodiesterase
   H2O + Cyclic diguanosine monophosphate -> H+ + 5-Phosphoguanylyl(3->5)guanosine  (cytosol)
   Genes: WP_013882478.1 or WP_013883254.1 or WP_013884409.1 or WP_013884667.1 or WP_013884827.1 or WP_013884863.1

13. Fructose-1-phosphate kinase, EC 2.7.1.56
   ATP + D-Fructose 1-phosphate -> ADP + D-Fructose 1,6-bisphosphate + H+  (cytosol)
   Genes: WP_013882932.1

14. A-galactosidase (melibiose), EC 3.2.1.22
   H2O + Melibiose -> D-Galactose + D-Glucose  (cytosol)
   Genes: WP_013883308.1 or WP_013884465.1 or WP_013884586.1

15. Galactokinase, EC 2.7.1.6
   ATP + D-Galactose <-> ADP + Alpha-D-Galactose 1-phosphate + H+  (cytosol)
   Genes: WP_013882995.1

16. UDPglucose--hexose-1-phosphate uridylyltransferase, EC 2.7.7.12
   Alpha-D-Galactose 1-phosphate + UDPglucose <-> D-Glucose 1-phosphate + UDPgalactose  (cytosol)
   Genes: WP_013882996.1

17. Phosphoglucomutase, EC 5.4.2.5
   D-Glucose 1-phosphate <-> D-Glucose 6-phosphate  (cytosol)
   Genes: WP_013882228.1

18. Alpha,alpha-trehalose-phosphate synthase (UDP-forming), EC 2.4.1.15
   D-Glucose 6-phosphate + UDPglucose -> H+ + Alpha,alpha'-Trehalose 6-phosphate + UDP  (cytosol)
   Genes: WP_013882456.1

19. Trehalose-6-phosphate hydrolase, EC 3.2.1.93
   H2O + Alpha,alpha'-Trehalose 6-phosphate -> D-Glucose 6-phosphate + D-Glucose  (cytosol)
   Genes: WP_013884407.1 or WP_013884440.1

20. Trehalose-phosphatase, EC 3.1.3.12
   H2O + Alpha,alpha'-Trehalose 6-phosphate -> Phosphate + Trehalose  (cytosol)
   Genes: WP_013882455.1

21. Maltose trehalose isomerase, EC 5.4.99.16
   Trehalose <-> Maltose  (cytosol)
   Genes: WP_013884309.1 or WP_013884441.1

22. Amylomaltase (maltotriose), EC 2.4.1.25
   Maltose + Maltotriose -> D-Glucose + Maltotetraose  (cytosol)
   Genes: WP_013884219.1

23. Amylomaltase (maltotetraose), EC 2.4.1.25
   Maltose + Maltotetraose -> D-Glucose + Maltopentaose  (cytosol)
   Genes: WP_013884219.1

24. Amylomaltase (maltopentaose), EC 2.4.1.25
   Maltose + Maltopentaose -> D-Glucose + Maltohexaose  (cytosol)
   Genes: WP_013884219.1

25. Amylomaltase (maltohexaose), EC 2.4.1.25
   Maltose + Maltohexaose -> D-Glucose + Maltoheptaose  (cytosol)
   Genes: WP_013884219.1

26. Maltodextrin glucosidase (maltoheptaose), EC 3.2.1.20
   H2O + Maltoheptaose -> D-Glucose + Maltohexaose  (cytosol)
   Genes: WP_013883308.1 or WP_013884407.1 or WP_013884465.1

27. Maltodextrin glucosidase (maltohexaose), EC 3.2.1.20
   H2O + Maltohexaose -> D-Glucose + Maltopentaose  (cytosol)
   Genes: WP_013883308.1 or WP_013884407.1 or WP_013884465.1

28. Maltodextrin glucosidase (maltopentaose), EC 3.2.1.74
   H2O + Maltopentaose -> D-Glucose + Maltotetraose  (cytosol)
   Genes: WP_013883308.1 or WP_013884407.1 or WP_013884465.1

29. Maltodextrin glucosidase (maltotetraose)
   H2O + Maltotetraose -> D-Glucose + Maltotriose  (cytosol)
   Genes: WP_013883308.1 or WP_013884407.1 or WP_013884465.1

30. Maltodextrin glucosidase (maltotriose), EC 3.2.1.20
   H2O + Maltotriose -> D-Glucose + Maltose  (cytosol)
   Genes: WP_013883308.1 or WP_013884407.1 or WP_013884465.1

31. Maltooligosyltrehalose synthase (maltotetraose)
   Maltotetraose -> Maltosyltrehalose  (cytosol)

32. Maltooligosyltrehalose trehalohydrolase (maltosyltrehalose)
   H2O + Maltosyltrehalose -> Maltose + Trehalose  (cytosol)
   Genes: WP_013883539.1

33. Maltooligosyltrehalose synthase (maltopentaose)
   Maltopentaose -> Maltotriosyltrehalose  (cytosol)

34. Maltooligosyltrehalose trehalohydrolase (maltotriosyltrehalose)
   H2O + Maltotriosyltrehalose -> Maltotriose + Trehalose  (cytosol)
   Genes: WP_013883539.1

35. Maltooligosyltrehalose synthase (maltohexaose)
   Maltohexaose -> Maltotetraosyltrehalose  (cytosol)

36. Maltooligosyltrehalose trehalohydrolase (maltotetraosyltrehalose)
   H2O + Maltotetraosyltrehalose -> Maltotetraose + Trehalose  (cytosol)
   Genes: WP_013883539.1

37. Maltooligosyltrehalose synthase (maltoheptaose)
   Maltoheptaose -> Maltopentaosyltrehalose  (cytosol)

38. Maltooligosyltrehalose trehalohydrolase (maltopentaosyltrehalose)
   H2O + Maltopentaosyltrehalose -> Maltopentaose + Trehalose  (cytosol)
   Genes: WP_013883539.1

39. UDPglucose 4-epimerase, EC 5.1.3.2
   UDPglucose <-> UDPgalactose  (cytosol)
   Genes: WP_013884724.1 or WP_013885132.1

40. Gluconokinase, EC 2.7.1.12
   ATP + D-Gluconate -> 6-Phospho-D-gluconate + ADP + H+  (cytosol)
   Genes: WP_041574786.1

41. Ketoinositol reductase
   Myo-Inositol + NADP+ <-> H+ + NADPH + 2-Inosose  (cytosol)
   Genes: WP_013882330.1

42. B-galactosidase, EC 3.2.1.23
   H2O + Lactose -> D-Galactose + D-Glucose  (cytosol)
   Genes: WP_013884454.1 or WP_013884466.1 or WP_081465413.1

43. B-galactosidase, EC 3.2.1.23
   H2O + Lactose -> D-Galactose + D-Glucose  (periplasm)
   Genes: WP_081465413.1

44. Lactaldehyde dehydrogenase, EC 1.2.1.22
   H2O + L-Lactaldehyde + NAD+ -> 2 H+ + L-Lactate + NADH  (cytosol)
   Genes: WP_013885082.1

45. Lacaldehyde reductase (S-propane-1,2-diol forming), EC 1.1.1.77
   H+ + L-Lactaldehyde + NADH <-> (S)-Propane-1,2-diol + NAD+  (cytosol)

46. 2-Oxobutanoate formate lyase, EC 2.3.1.54
   2-Oxobutanoate + CoA -> Formate + Propanoyl-CoA  (cytosol)
   Genes: WP_013883518.1 or (WP_013883518.1 and WP_013883519.1)

47. Phosphofructokinase, EC 2.7.1.56
   ATP + D-Tagatose 6-phosphate -> ADP + H+ + D-Tagatose 1,6-biphosphate  (cytosol)
   Genes: WP_013882932.1 or WP_013884434.1

48. Tagatose-bisphosphate aldolase, EC 4.1.2.40
   D-Tagatose 1,6-biphosphate <-> Dihydroxyacetone phosphate + Glyceraldehyde 3-phosphate  (cytosol)

49. Glycerol-3-phosphate dehydrogenase (NADP), EC 1.1.1.94
   Glycerol 3-phosphate + NADP+ <-> Dihydroxyacetone phosphate + H+ + NADPH  (cytosol)
   Genes: WP_013883190.1

50. Phosphoglycolate phosphatase, EC 3.1.3.18
   2-Phosphoglycolate + H2O -> Glycolate + Phosphate  (cytosol)
   Genes: WP_013884149.1 or WP_013884151.1

51. Phosphomannomutase, EC 5.4.2.8
   D-Mannose 1-phosphate <-> D-Mannose 6-phosphate  (cytosol)
   Genes: WP_013882896.1 or WP_013883159.1 or WP_013884527.1

52. Mannose 6-phosphate phosphatase
   H2O + D-Mannose 6-phosphate -> D-Mannose + Phosphate  (cytosol)
   Genes: WP_013883961.1 or WP_013884831.1

53. Hexokinase (D-mannose:ATP), EC 2.7.1.7
   ATP + D-Mannose -> ADP + H+ + D-Mannose 6-phosphate  (cytosol)

54. Phosphopentomutase 2 (deoxyribose), EC 5.4.2.7
   2-Deoxy-D-ribose 1-phosphate <-> 2-Deoxy-D-ribose 5-phosphate  (cytosol)

55. Deoxyribose-phosphate aldolase, EC 4.1.2.4
   2-Deoxy-D-ribose 5-phosphate -> Acetaldehyde + Glyceraldehyde 3-phosphate  (cytosol)
   Genes: WP_013884528.1

56. Aldehyde dehydrogenase (acetaldehyde, NAD), EC 1.2.1.5
   Acetaldehyde + H2O + NAD+ -> Acetate + 2 H+ + NADH  (cytosol)
   Genes: WP_013885082.1

57. Aldehyde dehydrogenase (acetaldehyde, NADP), EC 1.2.1.5
   Acetaldehyde + H2O + NADP+ -> Acetate + 2 H+ + NADPH  (cytosol)
   Genes: WP_013885082.1

58. Sucrose hydrolyzing enzyme, EC 3.2.1.48
   H2O + Sucrose -> D-Fructose + D-Glucose  (cytosol)
   Genes: WP_013884407.1

59. Xylose isomerase, EC 5.3.1.5
   D-Xylose <-> D-Xylulose  (cytosol)
   Genes: WP_013882425.1

60. Xylulokinase, EC 2.7.1.17
   ATP + D-Xylulose -> ADP + H+ + D-Xylulose 5-phosphate  (cytosol)
   Genes: WP_013882424.1 or WP_013884945.1

61. Glycerol-3-phosphatase, EC 3.1.3.21
   Glycerol 3-phosphate + H2O -> Glycerol + Phosphate  (cytosol)
   Genes: WP_013884831.1

62. Glycerol kinase, EC 2.7.1.30
   ATP + Glycerol -> ADP + Glycerol 3-phosphate + H+  (cytosol)
   Genes: WP_013882334.1

63. Ribose 5-phosphate phosphatase
   H2O + Alpha-D-Ribose 5-phosphate -> Phosphate + D-Ribose  (cytosol)
   Genes: WP_013884831.1

64. Ribokinase, EC 2.7.1.15
   ATP + D-Ribose -> ADP + H+ + Alpha-D-Ribose 5-phosphate  (cytosol)
   Genes: WP_013883300.1